Malonyl-CoA biosynthesis in Hymenobacter edaphi

Class: Lipid metabolism. Proteins placed by automatic annotation (unreviewed entries).

Sub-pathway: malonyl-CoA from acetyl-CoA
Step 1 of 1: biotin carboxylase (EC 6.3.4.14). Genes: accC (DLM85_02325, A0A328BT29)
  N(6)-biotinyl-L-lysyl-[protein] + hydrogencarbonate + ATP = N(6)-carboxybiotinyl-L-lysyl-[protein] + ADP + phosphate + H(+) [RHEA:13501]
Step 1 of 1: acetyl-CoA carboxytransferase (EC 2.1.3.15). Genes: accD (DLM85_12570, A0A328BJ77), accA (DLM85_05220, A0A328BYM7)
  N(6)-carboxybiotinyl-L-lysyl-[protein] + acetyl-CoA = N(6)-biotinyl-L-lysyl-[protein] + malonyl-CoA [RHEA:54728]

Not placed at a step:
Other members. Genes: accC (DLM85_04075, A0A328BSF9)
